Organism: Solanum lycopersicum
Source: MapMan bin assignment (PLAZA 5.0)

Terpenoids (116):
- ACAT1 (acetyl-CoA C-acetyltranferase 1)
- ACAT2 (acetyl-CoA C-acetyltranferase 2)
- ACAT3 (acetyl-CoA C-acetyltranferase 3)
- BC2.1 (squalene monooxigenase 2)
- bc2.1
- CAS1 (cycloartenol synthase)
- CCD1A (carotenoid cleavage dioxygenase 1A)
- CCD1B (carotenoid cleavage dioxygenase 1B)
- CRTISO (prolycopene isomerase, chloroplastic)
- CrtL-e-1 (lycopene epsilon-cyclase)
- CrtR-b1 (beta-carotene hydroxylase)
- CrtR-b2 (beta-carotene hydroxylase)
- CYP97A29 (cytochrome P450-type monooxygenase 97A29)
- CYP97C11 (cytochrome P450-type monooxygenase 97C11)
- DXR (1-deoxy-D-xylulose-5-phosphate reductoisomerase)
- DXS (1-D-deoxyxylulose 5-phosphate synthase)
- dxs2 (1-deoxy-D-xylulose 5-phosphate synthase 2)
- FPPS1 (farnesyl pyrophosphate synthase)
- GGPS (geranylgeranyl diphosphate synthase)
- GGPS2 (geranylgeranyl pyrophosphate synthase 2)
- HDR (4-hydroxy-3-methylbut-2-enyl diphosphate reductase)
- HDS (4-hydroxy-3-methylbut-2-en-1-yl diphosphate synthase)
- HMGR (3-hydroxy-3-methylglutaryl-coenzyme A reductase 1)
- HMGS1 (hydroxymethylglutaryl-CoA synthase 1)
- HMGS2 (3-hydroxy-3-methylglutaryl coenzyme A synthase)
- HMGS4 (hydroxymethylglutaryl-CoA synthase 4)
- IDI1 (isopentenyl diphosphate isomerase)
- IDI2 (isopentenyl diphosphate isomerase 2)
- ispE (4-diphosphocytidyl-2-C-methyl-D-erythritol kinase, chloroplastic/chromoplastic)
- ISPF (2-C-methyl-D-erythritol 2,4-cyclodiphosphate synthase)
- LCY1 (lycopene beta-cyclase)
- LOC100037490 (geranylgeranyl pyrophosphate synthetase-like protein)
- LOC101244576 (xylulose kinase 2)
- LOC101249319 (geranylfarnesyl diphosphate synthase, chloroplastic-like)
- LOC101250107 (isopentenyl phosphate kinase)
- LOC101250535 (probable carotenoid cleavage dioxygenase 4, chloroplastic)
- LOC101250828 (probable carotenoid cleavage dioxygenase 4, chloroplastic)
- LOC101251334 (2-C-methyl-D-erythritol 4-phosphate cytidylyltransferase, chloroplastic)
- LOC101257039 (protein ABA DEFICIENT 4, chloroplastic-like)
- LOC101257190 (sesquiterpene synthase 15)
- LOC101257339 (protein ABA DEFICIENT 4, chloroplastic-like)
- LOC101257962 (cytochrome P450 97B2, chloroplastic)
- LOC101258081 (sesquiterpene synthase 15b)
- LOC101258440 (alpha-farnesene synthase-like)
- LOC101260508 (terpene synthase)
- LOC101260957 (probable 1-deoxy-D-xylulose-5-phosphate synthase, chloroplastic)
- LOC101261961 (mevalonate kinase)
- LOC101267662 (lycopene beta cyclase, chloroplastic)
- LOC101267734 (phytoene synthase 3)
- LOC101268051 (protein ABA DEFICIENT 4, chloroplastic)
- LOC112940944 (geranylgeranyl pyrophosphate synthase, chloroplastic-like)
- lTTS1 (beta-amyrin synthase)
- MDC (mevalonate disphosphate decarboxylase 2)
- MPPDC1 (mevalonate diphosphate decarboxylase 1)
- MTS1 (linalool synthase)
- MTS2 (beta-phellandrene/beta-myrcene/sabinene synthase)
- NSY (lycopene beta-cyclase, chromoplastic)
- NXD1 (Protein NEOXANTHIN-DEFICIENT 1)
- OSC1 (oxidosqualene cyclase 1)
- OSC2 (oxidosqualene cyclase)
- pds (phytoene desaturase)
- PMK1 (phosphomevalonate kinase 1)
- PMK2 (phosphomevalonate kinase 2)
- Psy1 (phytoene synthase 1, chloroplastic)
- PSY2 (phytoene synthase 2, chloroplastic)
- Solyc01g081390.4
- Solyc01g101190.3
- Solyc01g101220.3
- Solyc01g105850.3
- Solyc01g105900.2
- Solyc01g105940.3
- Solyc01g105960.2
- Solyc02g038740.4
- Solyc02g063527.1
- Solyc02g079900.1
- Solyc03g006550.4
- Solyc03g032020.4
- Solyc03g124068.1
- Solyc04g005110.1
- Solyc04g051620.3
- Solyc04g077030.3
- Solyc05g026590.2
- Solyc05g047580.4
- Solyc06g060010.4
- Solyc07g008690.3
- Solyc07g052120.4
- Solyc08g005640.4
- Solyc08g066720.3
- Solyc10g005410.4
- Solyc10g005820.3
- Solyc10g005840.4
- Solyc10g054130.3
- Solyc10g079040.3
- Solyc11g011240.1
- Solyc11g071227.1
- Solyc12g006520.2
- Solyc12g019240.3
- SQO1 (squalene monooxygenase)
- SQS1 (squalene synthase)
- SQS4 (squalene synthase-like)
- TPS12 (caryophyllene/alpha-humulene synthase)
- TPS14 (terpene synthase)
- TPS17 (sesquiterpene synthase)
- TPS28 (terpene synthase)
- TPS3 ((-)-camphene/tricyclene synthase, chloroplastic)
- TPS31 (sesquiterpene synthase)
- TPS32 (viridiflorene synthase)
- TPS35 (alpha-humulene_(-)-(E)-beta-caryophyllene synthase)
- TPS36 (germacrene C synthase-like)
- TPS38 (terpene synthase)
- TPS39 (linalool/nerolidol synthase)
- TPS7 ((E)-beta-ocimene synthase)
- VDE (violaxanthin de-epoxidase)
- Z-ISO (15-cis-zeta-carotene isomerase)
- zds (zeta-carotene desaturase)
- ZEP (zeaxanthin epoxidase, chloroplastic)

Phenolics (68):
Solyc09g075670.1, LOC101266223, Solyc03g042560.3, Solyc03g114710.4, LOC101263372, LOC101250524, LOC101256719, Solyc00g500353.1, LOC101246424, LOC101251197, PAL5, Solyc04g079720.4, LOC101257511, ACAT4, Solyc00g500095.1, LOC101250973, LOC101264853, F3H, LOC101243631, PAL2, Solyc02g085020.4, LOC101246810, Solyc07g044730.4, Solyc07g043717.1, Solyc06g054520.2,
CHS1, LOC606710, CHS2, LOC101251313, 4CL, Solyc10g011925.1, LOC101258176, DMR6-1, LOC104646546, F3'H, Solyc07g044720.3, LOC101263493, LOC101259064, CHI2, LOC101244196, LOC101258702, LOC101245770, LOC101262011, Solyc08g080040.4, LOC101245061, ACAT5, LOC101249699, LOC101261257, Solyc08g074650.4, LOC101266280,
Solyc12g098090.1, Solyc07g006720.4, LOC101255619, twi1, F3'5'H, LOC101263879, LOC101250233, LOC101245039, CHI1, Solyc09g007890.1, LOC101243656, PAL3, LOC101260093, Solyc08g074640.1, LOC101251363, LOC101258774, LOC101259357, LOC101248210

Betaines (4):
amadh2, LOC101249833, Solyc07g008300.3, ADH10A9

MapMan bin: Secondary metabolism
Identifier: 9
Child terms with annotated genes: Secondary metabolism > terpenoids (116); Secondary metabolism > phenolics (68); Secondary metabolism > betaines (4)
